TRNA-queuosine biosynthesis in Nakamurella multipartita DSM 44233

Class: tRNA modification. Proteins placed by automatic annotation (unreviewed entries).

Member: tRNA-guanosine(34) preQ1 transglycosylase (EC 2.4.2.29). Genes: tgt (Namu_0560, C8X7A7)
  7-aminomethyl-7-carbaguanine + guanosine(34) in tRNA = 7-aminomethyl-7-carbaguanosine(34) in tRNA + guanine [RHEA:24104]
